Pathway: ABC transporters - Halopseudomonas sp. SMJS2
KEGG pathway hasm02010
Organism: Halopseudomonas sp. SMJS2 (Prokaryotes > Bacteria > other Gammaproteobacteria > Halopseudomonas)
The steps and any description are KEGG's general ones. This genome's genes are matched to them by orthology.
Class: Environmental Information Processing > Membrane transport

The ATP-binding cassette (ABC) transporters form one of the largest known protein families, and are widespread in bacteria, archaea, and eukaryotes. They couple ATP hydrolysis to active transport of a wide variety of substrates such as ions, sugars, lipids, sterols, peptides, proteins, and drugs. The structure of a prokaryotic ABC transporter usually consists of three components; typically two integral membrane proteins each having six transmembrane segments, two peripheral proteins that bind and hydrolyze ATP, and a periplasmic (or lipoprotein) substrate-binding protein. Many of the genes for the three components form operons as in fact observed in many bacterial and archaeal genomes. On the other hand, in a typical eukaryotic ABC transporter, the membrane spanning protein and the ATP-binding protein are fused, forming a multi-domain protein with the membrane-spanning domain (MSD) and the nucleotide-binding domain (NBD).

Interactions and regulation (reference wiring, genes placed by orthology):
* Key: -> activation, -| inhibition, => induced expression, =| repressed expression, --- binding, -+- dissociation, ..> indirect effect, -/- lost interaction, ... state change.
* Sulfate/Thiosulfate is linked to the complex of QAO71_05090 [cysA] + cysW + cysT + cysP (relation type not given)
* Orthophosphate is linked to pstB (relation type not given)
* Orthophosphoric monoester is linked to the complex of phnE/QAO71_05245 [phnE] + QAO71_05255 [phnD] (relation type not given)
* Lipopolysaccharide is linked to the complex of QAO71_04725 [wzt] + QAO71_04730 [wzm] (relation type not given)
* Fe3+ is linked to the complex of QAO71_10085 [afuC] + QAO71_14120 [afuB] (relation type not given)
* Lipoprotein is linked to the complex of lolD + QAO71_03540 [lolC_E_F] (relation type not given)
* Putrescine is linked to the complex of potA + QAO71_15460 [potF] + QAO71_15470 [potH] (relation type not given)
* Lipopolysaccharide is linked to the complex of lptB + lptF (relation type not given)
* Heme is linked to the complex of ccmB + QAO71_05935 [ccmC] (relation type not given)
* L-Lysine/L-Arginine/L-Ornithine is linked to the complex of QAO71_15045 [putative lysine/arginine/ornithine/histidine/octopine transport system permease protein] + QAO71_15055 [putative lysine/arginine/ornithine/histidine/octopine transport system ATP-binding protein] + QAO71_15040 [putative lysine/arginine/ornithine/histidine/octopine transport system permease protein] + QAO71_15050 [putative lysine/arginine/ornithine/histidine/octopine transport system substrate-binding protein] (relation type not given)
* L-Valine/L-Leucine/L-Isoleucine is linked to the complex of QAO71_05210 [livF] + livG + QAO71_05220 [livM] + livH + QAO71_05230 [livK] (relation type not given)
* D-Methionine is linked to the complex of QAO71_01495 [metN] + QAO71_01490 [metI] (relation type not given)
* Urea is linked to the complex of urtE + urtD + urtC + urtB + urtA (relation type not given)
* Phospholipid is linked to the complex of QAO71_03185 [mlaF]/QAO71_13410 [mlaF] + mlaE + mlaD (relation type not given)
* Zinc cation is linked to the complex of znuC + znuB (relation type not given)

Genes:
* cysP (QAO71_01885): (GenBank) thiosulfate ABC transporter substrate-binding protein CysP [K02048]
* QAO71_05075: sulfate ABC transporter substrate-binding protein [K23163]
* cysT (QAO71_01890): (GenBank) sulfate/thiosulfate ABC transporter permease CysT [K02046]
* cysT (QAO71_05080): (GenBank) sulfate ABC transporter permease subunit CysT [K02046]
* cysW (QAO71_01895): (GenBank) sulfate ABC transporter permease subunit CysW [K02047]
* cysW (QAO71_05085): (GenBank) sulfate ABC transporter permease subunit CysW [K02047]
* QAO71_05090: sulfate ABC transporter ATP-binding protein [K02045; EC 7.3.2.3]
* QAO71_14120: iron ABC transporter permease [K02011]
* QAO71_10085: ABC transporter ATP-binding protein [K02010; EC 7.2.2.7]
* QAO71_15460: polyamine ABC transporter substrate-binding protein [K11073]
* QAO71_15470: ABC transporter permease subunit [K11075]
* potA (QAO71_15465): (GenBank) polyamine ABC transporter ATP-binding protein [K11076; EC 7.6.2.16]
* mlaD (QAO71_03195): (GenBank) outer membrane lipid asymmetry maintenance protein MlaD [K02067]
* mlaE (QAO71_03190): (GenBank) lipid asymmetry maintenance ABC transporter permease subunit MlaE [K02066]
* QAO71_03185: ATP-binding cassette domain-containing protein [K02065]
* QAO71_13410: ABC transporter ATP-binding protein [K02065]
* pstB (QAO71_16340): (GenBank) phosphate ABC transporter ATP-binding protein PstB [K02036; EC 7.3.2.1]
* QAO71_05255: putative selenate ABC transporter substrate-binding protein [K02044]
* phnE (QAO71_05240): (GenBank) phosphonate ABC transporter, permease protein PhnE [K02042]
* QAO71_05245: ABC transporter permease subunit [K02042]
* QAO71_15050: ABC transporter substrate-binding protein [K23055]
* QAO71_15045: ABC transporter permease [K23056]
* QAO71_15040: ABC transporter permease [K23057]
* QAO71_15055: ABC transporter ATP-binding protein [K23058; EC 7.4.2.1]
* QAO71_05230: branched-chain amino acid ABC transporter substrate-binding protein [K01999]
* livH (QAO71_05225): (GenBank) high-affinity branched-chain amino acid ABC transporter permease LivH [K01997]
* QAO71_05220: high-affinity branched-chain amino acid ABC transporter permease LivM [K01998]
* livG (QAO71_05215): (GenBank) high-affinity branched-chain amino acid ABC transporter ATP-binding protein LivG [K01995]
* QAO71_05210: ABC transporter ATP-binding protein [K01996]
* QAO71_01490: ABC transporter permease [K02072]
* QAO71_01495: methionine ABC transporter ATP-binding protein [K02071]
* urtA (QAO71_00065): (GenBank) urea ABC transporter substrate-binding protein [K11959]
* urtA (QAO71_13765): (GenBank) urea ABC transporter substrate-binding protein [K11959]
* urtB (QAO71_00060): (GenBank) urea ABC transporter permease subunit UrtB [K11960]
* urtC (QAO71_00055): (GenBank) urea ABC transporter permease subunit UrtC [K11961]
* urtC (QAO71_13775): (GenBank) urea ABC transporter permease subunit UrtC [K11961]
* urtD (QAO71_00050): (GenBank) urea ABC transporter ATP-binding protein UrtD [K11962]
* urtD (QAO71_13780): (GenBank) urea ABC transporter ATP-binding protein UrtD [K11962]
* urtE (QAO71_00045): (GenBank) urea ABC transporter ATP-binding subunit UrtE [K11963]
* urtE (QAO71_13785): (GenBank) urea ABC transporter ATP-binding subunit UrtE [K11963]
* QAO71_07335: microcin C ABC transporter permease YejB [K13894]
* QAO71_07330: ABC transporter permease [K13895]
* QAO71_07325: ABC transporter ATP-binding protein [K13896]
* znuB (QAO71_00185): (GenBank) zinc ABC transporter permease subunit ZnuB [K09816]
* znuC (QAO71_00190): (GenBank) zinc ABC transporter ATP-binding protein ZnuC [K09817; EC 7.2.2.20]
* QAO71_04730: ABC transporter permease [K09690]
* QAO71_04725: ABC transporter ATP-binding protein [K09691; EC 7.5.2.14]
* QAO71_03540: ABC transporter permease [K09808]
* lolD (QAO71_08910): (GenBank) lipoprotein-releasing ABC transporter ATP-binding protein LolD [K09810; EC 7.6.2.-]
* QAO71_05935: heme ABC transporter permease [K02195]
* ccmB (QAO71_05930): (GenBank) heme exporter protein CcmB [K02194]
* lptF (QAO71_02930): (GenBank) LPS export ABC transporter permease LptF [K07091]
* lptB (QAO71_03160): (GenBank) LPS export ABC transporter ATP-binding protein [K06861; EC 7.5.2.5]
* QAO71_14310: ABC transporter permease subunit [K19341]
* ftsE (QAO71_15885): (GenBank) cell division ATP-binding protein FtsE [K09812]
* msbA (QAO71_04780): (GenBank) lipid A export permease/ATP-binding protein MsbA [K11085; EC 7.5.2.6]
* QAO71_06545: ABC transporter ATP-binding protein/permease [K24821]
* QAO71_06785: ABC transporter ATP-binding protein [K18893]
* QAO71_00485: type I secretion system permease/ATPase [K12541]
* QAO71_11025: MacB family efflux pump subunit [K05685; EC 7.6.2.-]
